Pathway: SNARE interactions in vesicular transport - Coffea arabica (coffee)
KEGG pathway carb04130
Organism: Coffea arabica (coffee) (Eukaryotes > Plants > Eudicots > Madder family)
Derived from the reference map by orthology, which does not show that the pathway is active here.
Only part of this genome's gene assignments is listed here.
Class: Genetic Information Processing > Folding, sorting and degradation

Interactions and regulation (reference wiring, genes placed by orthology):
* 113734246 [BET1] activates 113728477 [SEC22].
* 113728477 [SEC22] activates 113734367 [SEC20].

Genes:
* 113693839: syntaxin-132-like [K08486]
* 113723884: syntaxin-124-like [K08486]
* 113732929: tlg2p-like protein a isoform X1 [K08489]
* 113734367: protein transport protein SEC20 [K08497]
* 113735088: syntaxin-61-like [K08500]
* 113736918: syntaxin-61 [K08500]
* 140038340: syntaxin-61-like [K08500]
* 113734246: bet1-like SNARE 1-2 isoform X1 [K08504]
* 113713678: bet1-like protein At4g14600 [K08505]
* 113738720: bet1-like protein At4g14600 [K08505]
* 140015384: bet1-like protein At4g14600 [K08505]
* 113730657: vesicle-associated membrane protein 727 [K08515]
* 113728477: 25.3 kDa vesicle transport protein SEC22-1-like [K08517]
